Pyruvate fermentation to lactate in Longibaculum muris

Class: Fermentation. Proteins placed by automatic annotation (unreviewed entries).

Sub-pathway: (S)-lactate from pyruvate
Step 1 of 1: L-lactate dehydrogenase (EC 1.1.1.27). Genes: ldh (EDD60_11495, A0A4R3YXK3), ldh (EDD60_102114, A0A4R3Z5X6), ldh (EDD60_101415, A0A4R3Z792)
  (S)-lactate + NAD(+) = pyruvate + NADH + H(+) [RHEA:23444]
